inosine-5'-phosphate biosynthesis II

Organism: Trifolium pratense
Source: RedcloverCyc enzyme list, placed on PMN pathways by enzyme name (computationally predicted pathway/genome database)

Identifier: PWY-6124
Synonyms: IMP biosynthesis II
Pathway class: Inosine-5'-phosphate Biosynthesis
Part of: superpathway of purine nucleotides de novo biosynthesis I
Linked pathways: 5-amino-1-(5-phospho-β-D-ribosyl)imidazole -> 5-Aminoimidazole Ribonucleotide Biosynthesis
Evidence in the reference record: computational

Summary (from the reference record of this pathway):
Summary from MetaCyc: De novo biosynthesis of purines starts with the synthesis of IMP, which can be converted to all other purines. In the bacterium Escherichia coli IMP is synthesized from 5-amino-1-(5-phospho-β-D-ribosyl)imidazole in 6 steps (see inosine-5'-phosphate biosynthesis I). In eukaryotes the pathway consists of only 5 steps. The difference is in the first two steps, which are replaced in eukaryotes with a single reaction. The first 3 steps of this pathway are catalyzed in the yeast Saccharomyces cerevisiae by individual enzymes, while the last two steps are catalyzed by a single multifunctional enzyme|. Saccharomyces cerevisiae possesses two isozymes of the multifunctional enzyme, encoded by the ADE16 and ADE17 genes. While these isozymes are indistinguishable with respect to activity, cellular location and subunit structure, they do differ in expression levels, and Ade17 is the major isozyme, accounting for approximately 90% activity[PMID 10877846, 9143321].

Reaction steps:
1. 5-amino-1-(5-phospho-β-D-ribosyl)imidazole + CO2 <=> 2 H+ + 5-amino-1-(5-phospho-D-ribosyl)imidazole-4-carboxylate (EC 4.1.1.21; AIRCARBOXY-RXN)
   enzyme: phosphoribosylaminoimidazole carboxylase, encoded by TP57577_TGAC_V2_GENE10778, TP57577_TGAC_V2_GENE33936, TP57577_TGAC_V2_GENE26626
2. ATP + 5-amino-1-(5-phospho-D-ribosyl)imidazole-4-carboxylate + L-aspartate => H+ + ADP + phosphate + 5'-phosphoribosyl-4-(N-succinocarboxamide)-5-aminoimidazole (EC 6.3.2.6; SAICARSYN-RXN)
   enzyme: phosphoribosylaminoimidazole-succinocarboxamide synthase, encoded by TP57577_TGAC_V2_GENE30120, TP57577_TGAC_V2_GENE16206
3. 5'-phosphoribosyl-4-(N-succinocarboxamide)-5-aminoimidazole => fumarate + 5-amino-1-(5-phospho-D-ribosyl)imidazole-4-carboxamide (EC 4.3.2.2; AICARSYN-RXN)
   enzyme: 5'-phosphoribosyl-4-(N-succinocarboxamide)-5-aminoimidazole lyase, encoded by TP57577_TGAC_V2_GENE8049
4. an N10-formyltetrahydrofolate + 5-amino-1-(5-phospho-D-ribosyl)imidazole-4-carboxamide => a tetrahydrofolate + 5-formamido-1-(5-phospho-D-ribosyl)-imidazole-4-carboxamide (EC 2.1.2.3; AICARTRANSFORM-RXN)
   enzyme: AICAR transformylase, encoded by TP57577_TGAC_V2_GENE13435, TP57577_TGAC_V2_GENE29009, TP57577_TGAC_V2_GENE1398, TP57577_TGAC_V2_GENE6549
5. 5-formamido-1-(5-phospho-D-ribosyl)-imidazole-4-carboxamide => IMP + H2O (EC 3.5.4.10; IMPCYCLOHYDROLASE-RXN)
   enzyme: IMP cyclohydrolase, encoded by TP57577_TGAC_V2_GENE13435, TP57577_TGAC_V2_GENE29009, TP57577_TGAC_V2_GENE1398, TP57577_TGAC_V2_GENE6549

Genes (10): TP57577_TGAC_V2_GENE10778, TP57577_TGAC_V2_GENE33936, TP57577_TGAC_V2_GENE26626, TP57577_TGAC_V2_GENE30120, TP57577_TGAC_V2_GENE16206, TP57577_TGAC_V2_GENE8049, TP57577_TGAC_V2_GENE13435, TP57577_TGAC_V2_GENE29009, TP57577_TGAC_V2_GENE1398, TP57577_TGAC_V2_GENE6549
